Pyridoxine 5'-phosphate biosynthesis in Corynebacterium mycetoides

Class: Cofactor biosynthesis. Proteins placed by automatic annotation (unreviewed entries).

Sub-pathway: pyridoxine 5'-phosphate from D-erythrose 4-phosphate
Step 3 of 5: phosphoserine transaminase (EC 2.6.1.52). Genes: serC (SAMN04488535_0080, A0A1G9LAV1)
  4-(phosphooxy)-L-threonine + 2-oxoglutarate = (R)-3-hydroxy-2-oxo-4-phosphooxybutanoate + L-glutamate [RHEA:16573]
  O-phospho-L-serine + 2-oxoglutarate = 3-phosphooxypyruvate + L-glutamate [RHEA:14329]
